# Mycolic acid biosynthesis - Xenorhabdus nematophila ATCC 19061
KEGG pathway xne00074
Organism: Xenorhabdus nematophila ATCC 19061 (Prokaryotes > Bacteria > Enterobacteria > Xenorhabdus)
Projected from a reference pathway through KEGG orthologs, so not all of it need apply to this organism.
Class: Metabolism > Lipid metabolism

Mycolic acids are alpha-alkyl, beta-hydroxy long-chain fatty acids, which are essential components of the cell walls of mycobacteria and related bacteria such as Nocardia and Rhodococcus. The structures of mycolic acids are composed of a meromycolic chain and an alpha-branch. Functional groups and carbon chain lengths vary depending on the genus, species and strain levels of bacteria. Corynebacteria also synthesize mycolic acids, called corynomycolic acids, which are shorter and less modified than mycobacterial mycolic acids. In mycobacteria, the biosynthetic pathway starts with de novo synthesis and elongation of fatty acids by FAS I and FAS II, respectively. FAS II products undergo further elongation, desaturation and modification to produce meromycolic acids, while carboxylation of very-long-chain acyl-CoA further elongated by FAS I yields carboxyacyl-CoA (alpha-branch). Mycolic beta-ketoester formed by condensation of the activated meromycolic chain and the carboxylated acyl chain, upon reduction, leads to the mature mycolate, TMM (trehalose monomycolate). Mycolyltransferase (Ag85) then catalyzes the transfer of a mycolate from TMM to the cell wall arabinogalactan and to other TMMs to form mAGP and TDM (trehalose dimycolate), respectively.

Reactions:
Acetyl-CoA => Malonyl-CoA. ATP + Acetyl-CoA + HCO3- <=> ADP + Orthophosphate + Malonyl-CoA (R00742, EC 6.4.1.2). Catalysed by acetyl-CoA/propionyl-CoA/long-chain acyl-CoA carboxylase, biotin carboxylase, biotin carboxyl carrier protein: accA (XNC1_0633).
Malonyl-CoA + Acyl-carrier protein => Malonyl-[acyl-carrier protein]. Malonyl-CoA + Acyl-carrier protein <=> CoA + Malonyl-[acyl-carrier protein] (R01626, EC 2.3.1.39). Catalysed by [acyl-carrier-protein] S-malonyltransferase: fabD (XNC1_2736).
Very-long-chain acyl-CoA => Very-long-chain alpha-carboxyacyl-CoA. ATP + Very-long-chain acyl-CoA + HCO3- <=> ADP + Orthophosphate + Very-long-chain alpha-carboxyacyl-CoA (R13256, EC 6.4.1.-). Catalysed by acetyl-CoA/propionyl-CoA/long-chain acyl-CoA carboxylase, biotin carboxylase, biotin carboxyl carrier protein: accA.
Apo-[acyl-carrier protein] => Acyl-carrier protein. CoA + Apo-[acyl-carrier protein] <=> Adenosine 3',5'-bisphosphate + Acyl-carrier protein (R01625, EC 2.7.8.7). Catalysed by holo-[acyl-carrier protein] synthase: acpS (XNC1_3277); enterobactin synthetase component D / holo-[acyl-carrier protein] synthase: XNC1_1028.
